Quorum sensing - Flavobacterium sediminis
KEGG pathway fse02024
Organism: Flavobacterium sediminis (Prokaryotes > Bacteria > Bacteroidota > Flavobacterium)
Genes are placed on KEGG's reference pathway by orthology. The organism may not use every step.
Only part of this genome's gene assignments is listed here.
Class: Cellular Processes > Cellular community - prokaryotes

[Genes]
- DI487_13635: beta-mannosidase [K01218; EC 3.2.1.78]
- DI487_13835: anthranilate synthase component I [K01657; EC 4.1.3.27]
- DI487_13830: aminodeoxychorismate/anthranilate synthase component II [K01658; EC 4.1.3.27]
- DI487_00225: long-chain fatty acid--CoA ligase [K01897; EC 6.2.1.3]
- DI487_00230: long-chain fatty acid--CoA ligase [K01897; EC 6.2.1.3]
- DI487_02210: ABC transporter substrate-binding protein [K01999]
- DI487_11470: preprotein translocase subunit SecA [K03070; EC 7.4.2.8]
- secE (DI487_10825): preprotein translocase subunit SecE [K03073]
- secG (DI487_09970): preprotein translocase subunit SecG [K03075]
- DI487_02930: signal recognition particle protein [K03106; EC 3.6.5.4]
- DI487_11575: signal recognition particle-docking protein FtsY [K03110]
- yajC (DI487_13565): preprotein translocase subunit YajC [K03210]
- DI487_01755: membrane protein insertase YidC [K03217]
- ribD (DI487_02795): bifunctional diaminohydroxyphosphoribosylaminopyrimidine deaminase/5-amino-6-(5-phosphoribosylamino)uracil reductase RibD [K11752; EC 3.5.4.26, 1.1.1.193]
- DI487_15550: RND transporter [K18139]
- DI487_01155: hypothetical protein [K20276]
